Organism: Fenollaria massiliensis C0061C2, genome GCF_023347705.1 (Clostridia); 11 of 21 orthologous groups of one pathway present.

- TufA, Translation elongation factor EF-Tu, a GTPase (COG0050): M1R53_RS06510 (WP_249242433.1, 397 aa)
- Pth, Peptidyl-tRNA hydrolase (COG0193; EC 3.1.1.29): M1R53_RS04570 (WP_249242134.1, 187 aa)
- PrfA, Protein chain release factor RF1 (COG0216): M1R53_RS03805 (WP_019213488.1, 356 aa)
- Efp, Translation elongation factor P (EF-P)/translation initiation factor 5A (eIF-5A) (COG0231): M1R53_RS03750 (WP_019213476.1, 185 aa)
- Tsf, Translation elongation factor EF-Ts (COG0264): M1R53_RS04115 (WP_019213549.1, 215 aa)
- InfC, Translation initiation factor IF-3 (COG0290): M1R53_RS02300 (WP_026880720.1, 170 aa)
- InfA, Translation initiation factor IF-1 (COG0361): M1R53_RS01135 (WP_019214308.1, 72 aa)
- FusA, Translation elongation factor EF-G, a GTPase (COG0480): M1R53_RS06490 (WP_249242429.1, 689 aa), M1R53_RS06515 (WP_249242434.1, 688 aa)
- InfB, Translation initiation factor IF-2, a GTPase (COG0532): M1R53_RS04935 (WP_249242187.1, 763 aa)
- PrfB, Protein chain release factor PrfB (COG1186): M1R53_RS07395 (WP_249242577.1, 368 aa)
- SelB, Selenocysteine-specific translation elongation factor SelB (COG3276): M1R53_RS02580 (WP_249242965.1, 637 aa)
Not found in this genome: SUI1 (COG0023), SUI2 (COG1093), GCD2 (COG1184), eRF1 (COG1503), GCD7 (COG1601), TIF6 (COG1976), EFB1 (COG2092), PrfC (COG4108), TEF1 (COG5256), GCD11 (COG5257)

Pathway or system: Translation factors.
